Pathway: Toluene degradation - Aliarcobacter cibarius
KEGG pathway acib00623
Organism: Aliarcobacter cibarius (Prokaryotes > Bacteria > Campylobacterota > Aliarcobacter)
Projected from a reference pathway through KEGG orthologs, so not all of it need apply to this organism.
Class: Metabolism > Xenobiotics biodegradation and metabolism

Reactions
  Toluene => Benzyl alcohol. Benzyl alcohol + 2 Oxidized ferredoxin + H2O <=> Toluene + Oxygen + 2 Reduced ferredoxin + 2 H+ (R02550, EC 1.14.13.-). Catalysed by toluene monooxygenase system protein A: tmoA (ACBT_0273); toluene monooxygenase system protein B: tmoB (ACBT_0272); toluene monooxygenase system ferredoxin subunit: tmoC (ACBT_0271); toluene monooxygenase system protein D: tmoD (ACBT_0270); toluene monooxygenase system protein E: tmoE (ACBT_0269).
  Toluene => o-Cresol. Toluene + Oxygen + NADH + H+ <=> o-Cresol + NAD+ + H2O (R03560, EC 1.14.13.243). Catalysed by phenol/toluene 2-monooxygenase (NADH) P3/A3: dmpN (ACBT_0277); phenol/toluene 2-monooxygenase (NADH) P1/A1: dmpL (ACBT_0279); phenol/toluene 2-monooxygenase (NADH) P2/A2: dmpM (ACBT_0278); phenol/toluene 2-monooxygenase (NADH) P4/A4: dmpO (ACBT_0276); phenol/toluene 2-monooxygenase (NADH) P5/A5: dmpP (ACBT_0275); phenol/toluene 2-monooxygenase (NADH) P0/A0: dmpK (ACBT_0280).
  o-Cresol => 2,3-Dihydroxytoluene. o-Cresol + Oxygen + NADH + H+ <=> 2,3-Dihydroxytoluene + NAD+ + H2O (R03608, EC 1.14.13.243). Catalysed by phenol/toluene 2-monooxygenase (NADH) P3/A3: dmpN; phenol/toluene 2-monooxygenase (NADH) P1/A1: dmpL; phenol/toluene 2-monooxygenase (NADH) P2/A2: dmpM; phenol/toluene 2-monooxygenase (NADH) P4/A4: dmpO; phenol/toluene 2-monooxygenase (NADH) P5/A5: dmpP; phenol/toluene 2-monooxygenase (NADH) P0/A0: dmpK.
  Toluene => 3-Cresol. Toluene + Oxygen + NADPH + H+ <=> 3-Cresol + NADP+ + H2O (R03562, EC 1.14.13.-). Catalysed by toluene monooxygenase system protein A: tmoA; toluene monooxygenase system protein B: tmoB; toluene monooxygenase system ferredoxin subunit: tmoC; toluene monooxygenase system protein D: tmoD; toluene monooxygenase system protein E: tmoE.
  Toluene => 4-Cresol. Toluene + NADH + H+ + Oxygen <=> 4-Cresol + NAD+ + H2O (R05666, EC 1.14.13.236). Catalysed by toluene monooxygenase system protein A: tmoA; toluene monooxygenase system protein B: tmoB; toluene monooxygenase system ferredoxin subunit: tmoC; toluene monooxygenase system protein D: tmoD; toluene monooxygenase system protein E: tmoE.

Other genes on the map
  [EC:1.14.13.236: 1.14.13.-]
